Isoquinoline alkaloid biosynthesis in uncultured Sulfuricurvum sp. RIFRC-1
Subsystem of Path2Models BMID000000142380, a genome-scale metabolic model of uncultured Sulfuricurvum sp. RIFRC-1. It holds 2 reactions and 2 genes.
The model assigns no subsystems; reactions are grouped by the KEGG pathway of their KEGG reaction, so a group may be only a fragment of its pathway. Arrows are two-way because the pipeline did not curate directions.

1. L-tyrosine:2-oxoglutarate aminotransferase (MNXR32524_i), EC 2.6.1.1, 2.6.1.5, 2.6.1.57, 2.6.1.9
   2-oxoglutarate + L-tyrosine zwitterion ⇌ 3-(4-hydroxyphenyl)pyruvate + L-glutamate  (intracellular)
   Genes: B649_05330 or B649_09160

2. L-Tyrosine:oxygen oxidoreductase (deaminating) (MNXR14134_i), EC 1.4.3.2
   H(+) + H2O + dioxygen + L-tyrosine zwitterion ⇌ H(+) + NH4(+) + 3-(4-hydroxyphenyl)pyruvate + hydrogen peroxide  (intracellular)
   Genes: B649_05330 or B649_09160